# Oxidative phosphorylation - Exiguobacterium acetylicum
KEGG pathway eace00190
Organism: Exiguobacterium acetylicum (Prokaryotes > Bacteria > Bacilli > Exiguobacterium)
The steps and any description are KEGG's general ones. This genome's genes are matched to them by orthology.
Class: Metabolism > Energy metabolism

Reactions
- Succinate + Quinone => Fumarate + Hydroquinone. Quinone + Succinate <=> Hydroquinone + Fumarate (R02164, EC 1.3.5.1). Catalysed by succinate dehydrogenase flavoprotein subunit: sdhA (KKI46_11950); succinate dehydrogenase iron-sulfur subunit: sdhB (KKI46_11945); succinate dehydrogenase cytochrome b subunit: KKI46_11955.

Other genes on the map
- KKI46_12690: NAD(P)/FAD-dependent oxidoreductase [K03885; EC 1.6.5.9]
- KKI46_12730: FAD-dependent oxidoreductase [K03885; EC 1.6.5.9]
- KKI46_10100: ubiquinol-cytochrome c reductase iron-sulfur subunit [K03886; EC 7.1.1.8]
- KKI46_10095: cytochrome b6 [K03887; EC 7.1.1.8]
- KKI46_10090: c-type cytochrome [K03888; EC 7.1.1.8]
- KKI46_11105: heme o synthase [K02257; EC 2.5.1.141]
- KKI46_11085: cytochrome C oxidase subunit IV family protein [K02277; EC 7.1.1.9]
- KKI46_11090: cytochrome (ubi)quinol oxidase subunit III [K02276; EC 7.1.1.9]
- KKI46_03325: b(o/a)3-type cytochrome-c oxidase subunit 1 [K02274; EC 7.1.1.9]
- ctaD (KKI46_11095): cytochrome c oxidase subunit I [K02274; EC 7.1.1.9]
- KKI46_03320: cytochrome c oxidase subunit II [K02275; EC 7.1.1.9]
- coxB (KKI46_11100): cytochrome c oxidase subunit II [K02275; EC 7.1.1.9]
- KKI46_11110: heme A synthase [K02259; EC 1.17.99.9]
- KKI46_11250: cytochrome ubiquinol oxidase subunit I [K00425; EC 7.1.1.7]
- KKI46_11245: cytochrome d ubiquinol oxidase subunit II [K00426; EC 7.1.1.7]
- atpA (KKI46_14530): F0F1 ATP synthase subunit alpha [K02111; EC 7.1.2.2, 7.2.2.1]
- atpD (KKI46_14520): F0F1 ATP synthase subunit beta [K02112; EC 7.1.2.2, 7.2.2.1]
- KKI46_14525: F0F1 ATP synthase subunit gamma [K02115]
- KKI46_14535: F0F1 ATP synthase subunit delta [K02113]
- KKI46_14515: F0F1 ATP synthase subunit epsilon [K02114]
- atpB (KKI46_14550): F0F1 ATP synthase subunit A [K02108]
- atpF (KKI46_14540): F0F1 ATP synthase subunit B [K02109]
- atpE (KKI46_14545): F0F1 ATP synthase subunit C [K02110]
- KKI46_05155: manganese-dependent inorganic pyrophosphatase [K15986; EC 3.6.1.1]
- ppaX (KKI46_13185): pyrophosphatase PpaX [K06019; EC 3.6.1.1]
- KKI46_04615: RNA degradosome polyphosphate kinase [K00937; EC 2.7.4.1]

Modules complete in this genome
- Cytochrome bc1 complex respiratory unit (M00151)
- Cytochrome c oxidase, prokaryotes (M00155)
- F-type ATPase, prokaryotes and chloroplasts (M00157)
